Lipopolysaccharide biosynthesis - Paraburkholderia ginsengisoli
KEGG pathway pgis00540
Organism: Paraburkholderia ginsengisoli (Prokaryotes > Bacteria > Betaproteobacteria > Paraburkholderia)
The steps and any description are KEGG's general ones. This genome's genes are matched to them by orthology.
Class: Metabolism > Glycan biosynthesis and metabolism

KDO2-lipid A biosynthesis, Raetz pathway, LpxL-LpxM type (module M00060, partly present)
1) UDP-N-acetyl-alpha-D-glucosamine => UDP-3-O-(3-hydroxytetradecanoyl)-N-acetylglucosamine. (3R)-3-Hydroxytetradecanoyl-[acyl-carrier protein] + UDP-N-acetyl-alpha-D-glucosamine <=> Acyl-carrier protein + UDP-3-O-(3-hydroxytetradecanoyl)-N-acetylglucosamine (R04567, EC 2.3.1.129). Catalysed by UDP-N-acetylglucosamine acyltransferase: lpxA (I6I06_02905).
2) UDP-3-O-(3-hydroxytetradecanoyl)-N-acetylglucosamine => UDP-3-O-(3-hydroxytetradecanoyl)-D-glucosamine. UDP-3-O-(3-hydroxytetradecanoyl)-N-acetylglucosamine + H2O <=> UDP-3-O-(3-hydroxytetradecanoyl)-D-glucosamine + Acetate (R04587, EC 3.5.1.108). Catalysed by UDP-3-O-[3-hydroxymyristoyl] N-acetylglucosamine deacetylase: I6I06_14110, I6I06_21945.
3) UDP-3-O-(3-hydroxytetradecanoyl)-D-glucosamine => UDP-2,3-bis(3-hydroxytetradecanoyl)glucosamine. UDP-3-O-(3-hydroxytetradecanoyl)-D-glucosamine + (3R)-3-Hydroxytetradecanoyl-[acyl-carrier protein] <=> UDP-2,3-bis(3-hydroxytetradecanoyl)glucosamine + Acyl-carrier protein (R04550, EC 2.3.1.191). Catalysed by UDP-3-O-[3-hydroxymyristoyl] glucosamine N-acyltransferase: lpxD (I6I06_02895).
4) UDP-2,3-bis(3-hydroxytetradecanoyl)glucosamine => Lipid X. UDP-2,3-bis(3-hydroxytetradecanoyl)glucosamine + H2O <=> UMP + Lipid X (R04549, EC 3.6.1.54). Catalysed by UDP-2,3-diacylglucosamine hydrolase: I6I06_01955.
5) UDP-2,3-bis(3-hydroxytetradecanoyl)glucosamine + Lipid X => Lipid A disaccharide. UDP-2,3-bis(3-hydroxytetradecanoyl)glucosamine + Lipid X <=> UDP + Lipid A disaccharide (R04606, EC 2.4.1.182). Catalysed by lipid-A-disaccharide synthase: lpxB (I6I06_02910).
6) Lipid A disaccharide => 2,3,2'3'-Tetrakis(3-hydroxytetradecanoyl)-D-glucosaminyl-1,6-beta-D-glucosamine 1,4'-bisphosphate. ATP + Lipid A disaccharide <=> ADP + 2,3,2'3'-Tetrakis(3-hydroxytetradecanoyl)-D-glucosaminyl-1,6-beta-D-glucosamine 1,4'-bisphosphate (R04657, EC 2.7.1.130). Catalysed by tetraacyldisaccharide 4'-kinase: I6I06_15425.
7) 2,3,2'3'-Tetrakis(3-hydroxytetradecanoyl)-D-glucosaminyl-1,6-beta-D-glucosamine 1,4'-bisphosphate => 3-Deoxy-D-manno-octulosonyl-lipid IV(A). 2,3,2'3'-Tetrakis(3-hydroxytetradecanoyl)-D-glucosaminyl-1,6-beta-D-glucosamine 1,4'-bisphosphate + CMP-3-deoxy-D-manno-octulosonate <=> 3-Deoxy-D-manno-octulosonyl-lipid IV(A) + CMP (R04658, EC 2.4.99.12). Catalysed by 3-deoxy-D-manno-octulosonic-acid transferase: waaA (I6I06_08335).
8) 3-Deoxy-D-manno-octulosonyl-lipid IV(A) => KDO2-lipid IVA. 3-Deoxy-D-manno-octulosonyl-lipid IV(A) + CMP-3-deoxy-D-manno-octulosonate <=> KDO2-lipid IVA + CMP (R05074, EC 2.4.99.13). Catalysed by 3-deoxy-D-manno-octulosonic-acid transferase: waaA.
9) KDO2-lipid IVA => Lauroyl-KDO2-lipid IV(A). Reaction R05146. No gene is listed for this step.
10) Lauroyl-KDO2-lipid IV(A) => KDO2-lipid A. Reaction R05075. No gene is listed for this step.

Further reactions
3-Deoxy-D-manno-octulosonyl-lipid IV(A) + CMP-3-deoxy-D-manno-octulosonate <=> Di[3-deoxy-D-manno-octulosonyl]-lipid IV(A) + CMP (R06285, EC 2.4.99.13). Catalysed by 3-deoxy-D-manno-octulosonic-acid transferase: waaA.

Other genes on the map
I6I06_03245: lipid
I6I06_10935: lipid
waaC (I6I06_07760): lipopolysaccharide heptosyltransferase I [K02841; EC 2.4.99.23]
waaC (I6I06_08345): lipopolysaccharide heptosyltransferase I [K02841; EC 2.4.99.23]
waaF (I6I06_15000): lipopolysaccharide heptosyltransferase II [K02843; EC 2.4.99.24]
I6I06_07175: O-antigen ligase family protein [K02847; EC 2.4.99.26]
